Organism: Beta vulgaris subsp. vulgaris
Source: MapMan bin assignment (MapMan store resource 534)

Substrate adaptor of regulatory SCF ubiquitin ligase (2):
bv8_198410_uhfk, bv6_154770_kcxz

Regulatory protein (1):
bv1_012190_rzko

MapMan bin: External stimuli response > light > UV-A/blue light > zeitlupe-mediated photoperception
Identifier: 26.1.2.3
Parent bin: External stimuli response > light > UV-A/blue light
Child terms with annotated genes: External stimuli response > light > UV-A/blue light > zeitlupe-mediated photoperception > substrate adaptor of regulatory SCF ubiquitin ligase (ADO) (2); External stimuli response > light > UV-A/blue light > zeitlupe-mediated photoperception > regulatory protein (GIGANTEA) (1)
